RNA polymerase - Haemophilus haemolyticus
KEGG pathway hhz03020
Organism: Haemophilus haemolyticus (Prokaryotes > Bacteria > other Gammaproteobacteria > Haemophilus)
Genes are placed on KEGG's reference pathway by orthology. The organism may not use every step.
Class: Genetic Information Processing > Transcription

[Genes]
- rpoB (NCTC10839_00630): DNA-directed RNA polymerase subunit beta [K03043; EC 2.7.7.6]
- rpoC (NCTC10839_00631): DNA-directed RNA polymerase subunit beta' [K03046; EC 2.7.7.6]
- rpoA (NCTC10839_00297): DNA-directed RNA polymerase subunit alpha [K03040; EC 2.7.7.6]
- rpoZ (NCTC10839_01155): DNA-directed RNA polymerase subunit omega [K03060; EC 2.7.7.6]
